# Protein modification > targeting peptide maturation > endomembrane system > gamma secretase complex > catalytic component PS

Organism: Avicennia marina
Source: MapMan bin assignment (PLAZA 5.0)

Genes assigned to this bin (2):
- MSTRG.22960
- MSTRG.19758

Identifier: 18.11.1.5.1
Parent bin: Protein modification > targeting peptide maturation > endomembrane system > gamma secretase complex
